Teichoic acid biosynthesis - Oceanisphaera avium
KEGG pathway ocm00552
Organism: Oceanisphaera avium (Prokaryotes > Bacteria > other Gammaproteobacteria > Oceanisphaera)
The steps and any description are KEGG's general ones. This genome's genes are matched to them by orthology.
Class: Metabolism > Glycan biosynthesis and metabolism

Teichoic acids (TAs) are a class of cell surface glycopolymers found in the cell wall of Gram-positive bacteria. They are anionic polymers consisting of glycerol phosphate (GroP) or ribitol phosphate (RboP) repeat units linked by phosphodiester bonds. There are two types of teichoic acids: wall teichoic acid (WTA), which is attached to peptidoglycan by a disaccharide linkage unit, and lipoteichoic acid (LTA), which is attached to the plasma membrane by the Glc-DAG anchor. The repat units of both WTA and LTA may further be modified by glycosyl residues and/or D-alanine esters, generating structural variations.

## Reactions
- CDP-glycerol + 4-O-[(2R)-1-Glycerophospho]-N-acetyl-beta-D-mannosaminyl-(1->4)-N-acetyl-alpha-D-glucosaminyl-diphospho-ditrans,octacis-undecaprenol => PolyGroP-WTA. n CDP-glycerol + 4-O-[(2R)-1-Glycerophospho]-N-acetyl-beta-D-mannosaminyl-(1->4)-N-acetyl-alpha-D-glucosaminyl-diphospho-ditrans,octacis-undecaprenol <=> n CMP + PolyGroP-WTA (R12861, EC 2.7.8.12). Catalysed by CDP-glycerol glycerophosphotransferase: CBP12_00445.
- UDP-N-acetyl-alpha-D-glucosamine => UDP-2-acetamido-4-dehydro-2,6-dideoxyglucose. UDP-N-acetyl-alpha-D-glucosamine <=> UDP-2-acetamido-4-dehydro-2,6-dideoxyglucose + H2O (R10266, EC 4.2.1.135). Catalysed by UDP-N-acetylglucosamine 4,6-dehydratase: CBP12_00575.
